Pathway: Valine, leucine and isoleucine degradation - Corynebacterium coyleae
KEGG pathway ccoy00280
Organism: Corynebacterium coyleae (Prokaryotes > Bacteria > Actinomycetota > Corynebacterium)
Projected from a reference pathway through KEGG orthologs, so not all of it need apply to this organism.
Class: Metabolism > Amino acid metabolism

Reactions
* L-Leucine <=> 4-Methyl-2-oxopentanoate. L-Leucine + 2-Oxoglutarate <=> 4-Methyl-2-oxopentanoate + L-Glutamate (R01090, EC 2.6.1.42). Catalysed by branched-chain amino acid aminotransferase: ilvE1 (CCOY_08385).
* Enzyme N6-(dihydrolipoyl)lysine => Enzyme N6-(lipoyl)lysine. Enzyme N6-(dihydrolipoyl)lysine + NAD+ <=> Enzyme N6-(lipoyl)lysine + NADH + H+ (R07618, EC 1.8.1.4). Catalysed by dihydrolipoyl dehydrogenase: lpd (CCOY_01060).
* Propanoyl-CoA => (S)-Methylmalonyl-CoA. ATP + Propanoyl-CoA + HCO3- <=> ADP + Orthophosphate + (S)-Methylmalonyl-CoA (R01859, EC 6.4.1.3). Catalysed by acetyl-CoA/propionyl-CoA/long-chain acyl-CoA carboxylase, biotin carboxylase, biotin carboxyl carrier protein: accA1 (CCOY_02570), accA2 (CCOY_02725), accC (CCOY_04220); propionyl-CoA/long-chain acyl-CoA carboxylase carboxyl transferase subunit: accD1 (CCOY_02585), accD2 (CCOY_02760); acyl-CoA carboxylase epsilon subunit: CCOY_02755.
* L-Valine <=> 3-Methyl-2-oxobutanoic acid. L-Valine + 2-Oxoglutarate <=> 3-Methyl-2-oxobutanoic acid + L-Glutamate (R01214, EC 2.6.1.42). Catalysed by branched-chain amino acid aminotransferase: ilvE1.
* L-Isoleucine <=> (S)-3-Methyl-2-oxopentanoic acid. L-Isoleucine + 2-Oxoglutarate <=> (S)-3-Methyl-2-oxopentanoic acid + L-Glutamate (R02199, EC 2.6.1.42). Catalysed by branched-chain amino acid aminotransferase: ilvE1.
